A KEGG organism pathway
Organism: Amycolatopsis coloradensis (Prokaryotes > Bacteria > Actinomycetota > Amycolatopsis)
The steps and any description are KEGG's general ones. This genome's genes are matched to them by orthology.
Only part of this genome's gene assignments is listed here.

## Reactions
- 2-Oxo-3-hydroxy-4-phosphobutanoate <=> O-Phospho-4-hydroxy-L-threonine. O-Phospho-4-hydroxy-L-threonine + 2-Oxoglutarate <=> 2-Oxo-3-hydroxy-4-phosphobutanoate + L-Glutamate (R05085, EC 2.6.1.52). Catalysed by phosphoserine aminotransferase: serC (LCL61_10120).
- D-Ribose 5-phosphate + D-Glyceraldehyde 3-phosphate + L-Glutamine => Pyridoxal phosphate. D-Ribose 5-phosphate + D-Glyceraldehyde 3-phosphate + L-Glutamine <=> Pyridoxal phosphate + L-Glutamate + 3 H2O + Orthophosphate (R10089, EC 4.3.3.6). Catalysed by pyridoxal 5'-phosphate synthase pdxS subunit: pdxS (LCL61_22090); pyridoxal 5'-phosphate synthase pdxT subunit: pdxT (LCL61_22140).
- O-Phospho-4-hydroxy-L-threonine => 4-Hydroxy-L-threonine. O-Phospho-4-hydroxy-L-threonine + H2O <=> 4-Hydroxy-L-threonine + Orthophosphate (R05086, EC 4.2.3.1). Catalysed by threonine synthase: LCL61_18630, thrC (LCL61_35410).

The pathway described above: Vitamin B6 metabolism - Amycolatopsis coloradensis
KEGG pathway acor00750
Class: Metabolism > Metabolism of cofactors and vitamins

## Modules complete in this genome
- Pyridoxal phosphate biosynthesis, R5P + glyceraldehyde-3P + glutamine => pyridoxal-P (M00916)
